Plastid glycolysis

Organism: Phyllostachys edulis
Source: Plant Reactome R-PED-1119424; GO: glycolytic process (GO:0006096)

Inferred computationally, by protein orthology, from the curated rice pathway; names of forms and residue numbers follow that pathway's proteins.

Part of: Carbohydrate metabolism

Steps, following the curated links (steps without a link are placed after those that make their inputs):

1. dihydroxyacetone phosphate <=> D-glyceraldehyde 3-phosphate [plastid]
Equation: DHAP → GA3P
Compartment: plastid stroma
Enzyme or catalyst: Homologues of triosephosphate isomerase (LOC_OS09G36450.1), triose-phosphate isomerase activity (EC 5.3.1.1)
Where:
  DHAP = glycerone phosphate(2-)
  GA3P = D-glyceraldehyde 3-phosphate(2-)
  Homologues of triosephosphate isomerase (LOC_OS09G36450.1) = any of PH01000015G2480, PH01001005G0400, PH01000060G0430
Followed by: step 2

2. D-glyceraldehyde 3-phosphate + NADP+ + orthophosphate <=> 1,3-bisphospho-D-glycerate + NADPH + H+ [plastid]
Equation: GA3P + NADP+ + Pi → 1,3-Bisphospho-D-glycerate + NADPH + H+
Compartment: plastid stroma
Enzyme or catalyst: GAPDH complex, glyceraldehyde-3-phosphate dehydrogenase (NADP+) (phosphorylating) activity (EC 1.2.1.13)
Where:
  1,3-Bisphospho-D-glycerate = 3-phosphonato-D-glyceroyl phosphate(4-)
  GAPDH complex = complex of 2 Ghost homologue of GAPA (LOC_OS04G38600.1), 2 Homologues of GAPB (LOC_Os03g03720)
  Homologues of GAPB (LOC_Os03g03720) = any of PH01000370G1170, PH01000236G0450

3. alpha-D-glucose + ATP => alpha-D-glucose 6-phosphate + ADP [plastid]
Equation: Glc + ATP → Glc6P + ADP
Compartment: plastid stroma
Enzyme or catalyst: PH01000449G0940, hexokinase activity (EC 2.7.1.1)
Where:
  Glc = alpha-D-glucose
  Glc6P = alpha-D-glucose 6-phosphate(2-)

Participating genes (6): PH01000015G2480, PH01000060G0430, PH01000236G0450, PH01000370G1170, PH01000449G0940, PH01001005G0400